Path2Models BMID000000141556: Zeatin biosynthesis
Organism: Bradyrhizobium sp. S23321
1 reaction and 1 gene.
The model assigns no subsystems; reactions are grouped by the KEGG pathway of their KEGG reaction, so a group may be only a fragment of its pathway. Arrows are two-way because the pipeline did not curate directions.

1. delta2-isopentenyl-diphosphate:tRNA isopentenyltransferase (MNXR59223_i), EC 2.5.1.75, 2.5.1.8
   Dimethylallyl diphosphate + polynucleotide <-> diphosphate(3-) + tRNA containing 6-isopentenyladenosine  (intracellular)
   Genes: S23_18340
   KEGG R01122